A KEGG organism pathway
Organism: Anopheles coluzzii (Eukaryotes > Animals > Insects > Diptera)
The steps and any description are KEGG's general ones. This genome's genes are matched to them by orthology.

[Reaction sequence 1 (genes listed for only part of it)]
1) 5-Phospho-alpha-D-ribose 1-diphosphate + L-Glutamine => 5-Phosphoribosylamine. 5-Phosphoribosylamine + Diphosphate + L-Glutamate <=> L-Glutamine + 5-Phospho-alpha-D-ribose 1-diphosphate + H2O (R01072, EC 2.4.2.14). Catalysed by amidophosphoribosyltransferase: 120947708.
2) 5-Phosphoribosylamine => 5'-Phosphoribosylglycinamide. ATP + 5-Phosphoribosylamine + Glycine <=> ADP + Orthophosphate + 5'-Phosphoribosylglycinamide (R04144, EC 6.3.4.13). Catalysed by phosphoribosylamine--glycine ligase / phosphoribosylglycinamide formyltransferase / phosphoribosylformylglycinamidine cyclo-ligase: Gart (120956491).
3) 5'-Phosphoribosylglycinamide => 5'-Phosphoribosyl-N-formylglycinamide. 10-Formyltetrahydrofolate + 5'-Phosphoribosylglycinamide <=> Tetrahydrofolate + 5'-Phosphoribosyl-N-formylglycinamide (R04325, EC 2.1.2.2). Catalysed by phosphoribosylamine--glycine ligase / phosphoribosylglycinamide formyltransferase / phosphoribosylformylglycinamidine cyclo-ligase: Gart.
4) 5'-Phosphoribosyl-N-formylglycinamide => 2-(Formamido)-N1-(5'-phosphoribosyl)acetamidine. ATP + 5'-Phosphoribosyl-N-formylglycinamide + L-Glutamine + H2O <=> ADP + Orthophosphate + 2-(Formamido)-N1-(5'-phosphoribosyl)acetamidine + L-Glutamate (R04463, EC 6.3.5.3). Catalysed by phosphoribosylformylglycinamidine synthase: Pfas (120950358).
5) 2-(Formamido)-N1-(5'-phosphoribosyl)acetamidine => Aminoimidazole ribotide. ATP + 2-(Formamido)-N1-(5'-phosphoribosyl)acetamidine <=> ADP + Orthophosphate + Aminoimidazole ribotide (R04208, EC 6.3.3.1). Catalysed by phosphoribosylamine--glycine ligase / phosphoribosylglycinamide formyltransferase / phosphoribosylformylglycinamidine cyclo-ligase: Gart.
6) Aminoimidazole ribotide => 5-Carboxyamino-1-(5-phospho-D-ribosyl)imidazole. Reaction R07404. No gene is listed for this step.
7) 5-Carboxyamino-1-(5-phospho-D-ribosyl)imidazole <=> 1-(5-Phospho-D-ribosyl)-5-amino-4-imidazolecarboxylate. Reaction R07405. No gene is listed for this step.
- Alternative to steps 6-7: Aminoimidazole ribotide <=> 1-(5-Phospho-D-ribosyl)-5-amino-4-imidazolecarboxylate. 1-(5-Phospho-D-ribosyl)-5-amino-4-imidazolecarboxylate <=> Aminoimidazole ribotide + CO2 (R04209, EC 4.1.1.21). Catalysed by phosphoribosylaminoimidazole carboxylase / phosphoribosylaminoimidazole-succinocarboxamide synthase: Paics (120947737).
8) 1-(5-Phospho-D-ribosyl)-5-amino-4-imidazolecarboxylate <=> 1-(5'-Phosphoribosyl)-5-amino-4-(N-succinocarboxamide)-imidazole. ATP + 1-(5-Phospho-D-ribosyl)-5-amino-4-imidazolecarboxylate + L-Aspartate <=> ADP + Orthophosphate + 1-(5'-Phosphoribosyl)-5-amino-4-(N-succinocarboxamide)-imidazole (R04591, EC 6.3.2.6). Catalysed by phosphoribosylaminoimidazole carboxylase / phosphoribosylaminoimidazole-succinocarboxamide synthase: Paics.
9) 1-(5'-Phosphoribosyl)-5-amino-4-(N-succinocarboxamide)-imidazole <=> 1-(5'-Phosphoribosyl)-5-amino-4-imidazolecarboxamide. 1-(5'-Phosphoribosyl)-5-amino-4-(N-succinocarboxamide)-imidazole <=> Fumarate + 1-(5'-Phosphoribosyl)-5-amino-4-imidazolecarboxamide (R04559, EC 4.3.2.2). Catalysed by adenylosuccinate lyase: Adsl (120952797).
10) 1-(5'-Phosphoribosyl)-5-amino-4-imidazolecarboxamide => 1-(5'-Phosphoribosyl)-5-formamido-4-imidazolecarboxamide. 10-Formyltetrahydrofolate + 1-(5'-Phosphoribosyl)-5-amino-4-imidazolecarboxamide <=> Tetrahydrofolate + 1-(5'-Phosphoribosyl)-5-formamido-4-imidazolecarboxamide (R04560, EC 2.1.2.3). Catalysed by phosphoribosylaminoimidazolecarboxamide formyltransferase / IMP cyclohydrolase: 120951290.
11) 1-(5'-Phosphoribosyl)-5-formamido-4-imidazolecarboxamide <=> IMP. IMP + H2O <=> 1-(5'-Phosphoribosyl)-5-formamido-4-imidazolecarboxamide (R01127, EC 3.5.4.10). Catalysed by phosphoribosylaminoimidazolecarboxamide formyltransferase / IMP cyclohydrolase: 120951290.

[Reaction sequence 2]
1) AMP => IMP. AMP + H2O <=> IMP + Ammonia (R00181, EC 3.5.4.6). Catalysed by AMP deaminase: 120959892.
2) IMP => Inosine. IMP + H2O <=> Inosine + Orthophosphate (R01126, EC 3.1.3.5). Catalysed by 5'-nucleotidase: Nt5b (120961404), 120951051; 5'-nucleotidase: 120953694.
3) From the substrate of step 1: AMP => Adenosine. AMP + H2O <=> Adenosine + Orthophosphate (R00183, EC 3.1.3.5). Catalysed by 5'-nucleotidase: Nt5b, 120951051; 5'-nucleotidase: 120953694.
4) Adenosine => Inosine. Adenosine + H2O <=> Inosine + Ammonia (R01560, EC 3.5.4.4). Catalysed by adenosine deaminase CECR1: 120951791, 120953538, 120950636.
5) Inosine <=> Hypoxanthine. Inosine + Orthophosphate <=> Hypoxanthine + alpha-D-Ribose 1-phosphate (R01863, EC 2.4.2.1). Catalysed by purine-nucleoside phosphorylase: 120949002, 120949003.
6) Hypoxanthine => Xanthine. Hypoxanthine + NAD+ + H2O <=> Xanthine + NADH + H+ (R01768, EC 1.17.1.4). Catalysed by xanthine dehydrogenase/oxidase: 120951441, 120951442, 120952638, 120953808, 120953811, 120953812, 120953813, 120953814, 120956350, 120956351. Alternatively: Hypoxanthine + Oxygen + H2O <=> Xanthine + Hydrogen peroxide (R01769, EC 1.17.3.2). Catalysed by xanthine dehydrogenase/oxidase: 120951441, 120951442, 120952638, 120953808, 120953811, 120953812, 120953813, 120953814, 120956350, 120956351.
7) Xanthine => Urate. Xanthine + NAD+ + H2O <=> Urate + NADH + H+ (R02103, EC 1.17.1.4). Catalysed by xanthine dehydrogenase/oxidase: 120951441, 120951442, 120952638, 120953808, 120953811, 120953812, 120953813, 120953814, 120956350, 120956351. Alternatively: Xanthine + H2O + Oxygen <=> Urate + Hydrogen peroxide (R02107, EC 1.17.3.2). Catalysed by xanthine dehydrogenase/oxidase: 120951441, 120951442, 120952638, 120953808, 120953811, 120953812, 120953813, 120953814, 120956350, 120956351.

[Reaction sequence 3]
1) Xanthine => Urate. Reaction R02103 (120951441, 120951442, 120952638, 120953808, 120953811, 120953812, 120953813, 120953814, 120956350, 120956351), as in step 7 of reaction sequence 2. Alternatively: Reaction R02107 (120951441, 120951442, 120952638, 120953808, 120953811, 120953812, 120953813, 120953814, 120956350, 120956351), as in step 7 of reaction sequence 2.
2) Urate => 5-Hydroxyisourate. Urate + Oxygen + H2O <=> 5-Hydroxyisourate + Hydrogen peroxide (R02106, EC 1.7.3.3). Catalysed by urate oxidase: Uro (120958706).
3) 5-Hydroxyisourate => 5-Hydroxy-2-oxo-4-ureido-2,5-dihydro-1H-imidazole-5-carboxylate. 5-Hydroxyisourate + H2O <=> 5-Hydroxy-2-oxo-4-ureido-2,5-dihydro-1H-imidazole-5-carboxylate (R06601, EC 3.5.2.17). Catalysed by 5-hydroxyisourate hydrolase: 120954727.
4) 5-Hydroxy-2-oxo-4-ureido-2,5-dihydro-1H-imidazole-5-carboxylate => (S)-Allantoin. 5-Hydroxy-2-oxo-4-ureido-2,5-dihydro-1H-imidazole-5-carboxylate <=> (S)-Allantoin + CO2 (R06604, EC 4.1.1.97). Catalysed by 2-oxo-4-hydroxy-4-carboxy-5-ureidoimidazoline decarboxylase: 120956369.
5) (S)-Allantoin <=> Allantoate. (S)-Allantoin + H2O <=> Allantoate (R02425, EC 3.5.2.5). Catalysed by allantoinase: 120959569.
6) Allantoate <=> Urea. Allantoate + H2O <=> (S)-Ureidoglycolate + Urea (R02422, EC 3.5.3.4). Catalysed by allantoicase: 120951678.

[Reaction sequence 4]
1) IMP => N6-(1,2-Dicarboxyethyl)-AMP. GTP + IMP + L-Aspartate <=> GDP + Orthophosphate + N6-(1,2-Dicarboxyethyl)-AMP (R01135, EC 6.3.4.4). Catalysed by adenylosuccinate synthase: Adss (120948325).
2) N6-(1,2-Dicarboxyethyl)-AMP => AMP. N6-(1,2-Dicarboxyethyl)-AMP <=> Fumarate + AMP (R01083, EC 4.3.2.2). Catalysed by adenylosuccinate lyase: Adsl.
3) AMP <=> ADP. ATP + AMP <=> 2 ADP (R00127, EC 2.7.4.3). Catalysed by adenylate kinase: Ak2 (120953356), Ak1 (120955700); adenylate kinase: Ak6 (120953613). Alternatively: Nucleoside triphosphate + AMP <=> NDP + ADP (R00333, EC 2.7.4.10). Catalysed by nucleoside-triphosphate--adenylate kinase: Ak3 (120958966).
4) ADP <=> ATP. ATP + NDP <=> ADP + Nucleoside triphosphate (R00331, EC 2.7.4.6). Catalysed by nucleoside-diphosphate kinase: awd (120951225), 120951583, 120950856.

[Reaction sequence 5]
1) IMP => Xanthosine 5'-phosphate. IMP + NAD+ + H2O <=> Xanthosine 5'-phosphate + NADH + H+ (R01130, EC 1.1.1.205). Catalysed by IMP dehydrogenase: ras (120957045).
2) Xanthosine 5'-phosphate => GMP. ATP + Xanthosine 5'-phosphate + Ammonia <=> AMP + Diphosphate + GMP (R01230, EC 6.3.5.2). Catalysed by GMP synthase (glutamine-hydrolysing): bur (120955121). Alternatively: ATP + Xanthosine 5'-phosphate + L-Glutamine + H2O <=> AMP + Diphosphate + GMP + L-Glutamate (R01231, EC 6.3.5.2). Catalysed by GMP synthase (glutamine-hydrolysing): bur.
3) GMP <=> GDP. ATP + GMP <=> ADP + GDP (R00332, EC 2.7.4.8). Catalysed by guanylate kinase: 120956803.
4) GDP <=> GTP. ATP + GDP <=> ADP + GTP (R00330, EC 2.7.4.6). Catalysed by nucleoside-diphosphate kinase: awd, 120951583, 120950856.

[Reaction sequence 6]
1) GMP => Guanosine. GMP + H2O <=> Guanosine + Orthophosphate (R01227, EC 3.1.3.5). Catalysed by 5'-nucleotidase: Nt5b, 120951051; 5'-nucleotidase: 120953694.
2) Guanosine <=> Guanine. Guanosine + Orthophosphate <=> Guanine + alpha-D-Ribose 1-phosphate (R02147, EC 2.4.2.1). Catalysed by purine-nucleoside phosphorylase: 120949002, 120949003.
3) Guanine => Xanthine. Guanine + H2O <=> Xanthine + Ammonia (R01676, EC 3.5.4.3). Catalysed by guanine deaminase: DhpD (120951212).
4) Xanthine => Urate. Reaction R02103 (120951441, 120951442, 120952638, 120953808, 120953811, 120953812, 120953813, 120953814, 120956350, 120956351), as in step 7 of reaction sequence 2. Alternatively: Reaction R02107 (120951441, 120951442, 120952638, 120953808, 120953811, 120953812, 120953813, 120953814, 120956350, 120956351), as in step 7 of reaction sequence 2.

[Reaction sequence 7]
1) ADP => dADP. dADP + Thioredoxin disulfide + H2O <=> Thioredoxin + ADP (R02017, EC 1.17.4.1). Catalysed by ribonucleoside-diphosphate reductase subunit M1: 120958486, RnrL (120960721); ribonucleoside-diphosphate reductase subunit M2: RnrS (120950558).
2) dADP <=> dATP. ATP + dADP <=> ADP + dATP (R01137, EC 2.7.4.6). Catalysed by nucleoside-diphosphate kinase: awd, 120951583, 120950856.
3) New starting compound: GDP => dGDP. dGDP + Thioredoxin disulfide + H2O <=> GDP + Thioredoxin (R02019, EC 1.17.4.1). Catalysed by ribonucleoside-diphosphate reductase subunit M1: 120958486, RnrL; ribonucleoside-diphosphate reductase subunit M2: RnrS.
4) dGDP <=> dGTP. ATP + dGDP <=> ADP + dGTP (R01857, EC 2.7.4.6). Catalysed by nucleoside-diphosphate kinase: awd, 120951583, 120950856.
5) New starting compound: CDP => dCDP. dCDP + Thioredoxin disulfide + H2O <=> Thioredoxin + CDP (R02024, EC 1.17.4.1). Catalysed by ribonucleoside-diphosphate reductase subunit M1: 120958486, RnrL; ribonucleoside-diphosphate reductase subunit M2: RnrS.
6) dCDP => dCTP. ATP + dCDP <=> ADP + dCTP (R02326, EC 2.7.4.6). Catalysed by nucleoside-diphosphate kinase: awd, 120951583, 120950856.
7) New starting compound: UDP => dUDP. dUDP + Thioredoxin disulfide + H2O <=> Thioredoxin + UDP (R02018, EC 1.17.4.1). Catalysed by ribonucleoside-diphosphate reductase subunit M1: 120958486, RnrL; ribonucleoside-diphosphate reductase subunit M2: RnrS.
8) dUDP => dUTP. ATP + dUDP <=> ADP + dUTP (R02331, EC 2.7.4.6). Catalysed by nucleoside-diphosphate kinase: awd, 120951583, 120950856.

[Further reactions]
- D-Ribose 5-phosphate => 5-Phospho-alpha-D-ribose 1-diphosphate. ATP + D-Ribose 5-phosphate <=> AMP + 5-Phospho-alpha-D-ribose 1-diphosphate (R01049, EC 2.7.6.1). Catalysed by ribose-phosphate pyrophosphokinase: Prps (120961151).
- 1-(5'-Phosphoribosyl)-5-amino-4-imidazolecarboxamide <=> 5-Amino-4-imidazolecarboxyamide. 1-(5'-Phosphoribosyl)-5-amino-4-imidazolecarboxamide + Diphosphate <=> 5-Amino-4-imidazolecarboxyamide + 5-Phospho-alpha-D-ribose 1-diphosphate (R04378, EC 2.4.2.7). Catalysed by adenine phosphoribosyltransferase: Aprt (120950938).
- Adenine <=> Deoxyadenosine. Deoxyadenosine + Orthophosphate <=> Adenine + 2-Deoxy-D-ribose 1-phosphate (R02557, EC 2.4.2.1). Catalysed by purine-nucleoside phosphorylase: 120949002, 120949003.
- Deoxyadenosine => dAMP. ATP + Deoxyadenosine <=> ADP + dAMP (R02089, EC 2.7.1.145). Catalysed by deoxynucleoside kinase: 120953957.
- dAMP <=> dADP. ATP + dAMP <=> ADP + dADP (R01547, EC 2.7.4.3). Catalysed by adenylate kinase: Ak2, Ak1; adenylate kinase: Ak6.
- dAMP <=> Deoxyadenosine. dAMP + H2O <=> Deoxyadenosine + Orthophosphate (R02088, EC 3.1.3.5, 3.1.3.89). Catalysed by 5'-nucleotidase: Nt5b, 120951051; 5'-deoxynucleotidase: 120955123; 5'-nucleotidase: 120953694.
- Deoxyadenosine => Deoxyinosine. Deoxyadenosine + H2O <=> Deoxyinosine + Ammonia (R02556, EC 3.5.4.4). Catalysed by adenosine deaminase CECR1: 120951791, 120953538, 120950636.
- Deoxyinosine <=> Hypoxanthine. Deoxyinosine + Orthophosphate <=> Hypoxanthine + 2-Deoxy-D-ribose 1-phosphate (R02748, EC 2.4.2.1). Catalysed by purine-nucleoside phosphorylase: 120949002, 120949003.
- Adenine => 8-Hydroxyadenine. Adenine + NAD+ + H2O <=> 8-Hydroxyadenine + NADH + H+ (R12987, EC 1.17.1.4). Catalysed by xanthine dehydrogenase/oxidase: 120951441, 120951442, 120952638, 120953808, 120953811, 120953812, 120953813, 120953814, 120956350, 120956351.
- 8-Hydroxyadenine => 2,8-Dihydroxyadenine. 8-Hydroxyadenine + NAD+ + H2O <=> 2,8-Dihydroxyadenine + NADH + H+ (R12988, EC 1.17.1.4). Catalysed by xanthine dehydrogenase/oxidase: 120951441, 120951442, 120952638, 120953808, 120953811, 120953812, 120953813, 120953814, 120956350, 120956351.
- 8-Hydroxyadenine => 2,8-Dihydroxyadenine. 8-Hydroxyadenine + H2O + Oxygen <=> 2,8-Dihydroxyadenine + Hydrogen peroxide (R12990, EC 1.17.3.2). Catalysed by xanthine dehydrogenase/oxidase: 120951441, 120951442, 120952638, 120953808, 120953811, 120953812, 120953813, 120953814, 120956350, 120956351.
- Adenine => 8-Hydroxyadenine. Adenine + H2O + Oxygen <=> 8-Hydroxyadenine + Hydrogen peroxide (R12989, EC 1.17.3.2). Catalysed by xanthine dehydrogenase/oxidase: 120951441, 120951442, 120952638, 120953808, 120953811, 120953812, 120953813, 120953814, 120956350, 120956351.
- AMP <=> Adenine. AMP + Diphosphate <=> Adenine + 5-Phospho-alpha-D-ribose 1-diphosphate (R00190, EC 2.4.2.7). Catalysed by adenine phosphoribosyltransferase: Aprt.
- Adenosine <=> AMP. ATP + Adenosine <=> ADP + AMP (R00185, EC 2.7.1.20). Catalysed by adenosine kinase: Adk3 (120958329), Adk2 (120957230).
- Adenosine <=> Adenine. Adenosine + Orthophosphate <=> Adenine + alpha-D-Ribose 1-phosphate (R01561, EC 2.4.2.1). Catalysed by purine-nucleoside phosphorylase: 120949002, 120949003.
- Xanthosine 5'-phosphate => Xanthosine. Xanthosine 5'-phosphate + H2O <=> Xanthosine + Orthophosphate (R02719, EC 3.1.3.5). Catalysed by 5'-nucleotidase: Nt5b, 120951051; 5'-nucleotidase: 120953694.
- Xanthosine <=> Xanthine. Xanthosine + Orthophosphate <=> Xanthine + alpha-D-Ribose 1-phosphate (R02297, EC 2.4.2.1). Catalysed by purine-nucleoside phosphorylase: 120949002, 120949003.
- P1,P4-Bis(5'-adenosyl)tetraphosphate => ATP. P1,P4-Bis(5'-adenosyl)tetraphosphate + H2O <=> ATP + AMP (R00184, EC 3.6.1.17). Catalysed by bis(5'-nucleosidyl)-tetraphosphatase: Apf (120955684).
- ATP => ADP. ATP + H2O <=> ADP + Orthophosphate (R00086, EC 3.6.1.15). Catalysed by nucleoside-triphosphatase: 120949950.
- ATP => 3',5'-Cyclic AMP. ATP <=> 3',5'-Cyclic AMP + Diphosphate (R00089, EC 4.6.1.1). Catalysed by adenylate cyclase: ACXD (120952762); adenylate cyclase 1: rut (120959989); adenylate cyclase 2: Adcy2 (120955519); adenylate cyclase 3: Ac3 (120955699); adenylate cyclase 8: Adcy8 (120949475); adenylate cyclase 9: Ac13E (120960963); adenylate cyclase 10: 120956774.
- 3',5'-Cyclic AMP => AMP. 3',5'-Cyclic AMP + H2O <=> AMP (R00191, EC 3.1.4.17, 3.1.4.53). Catalysed by cAMP-specific phosphodiesterase 4: 120959054, 120952983; dual 3',5'-cyclic-AMP and -GMP phosphodiesterase 11: 120959301; calcium/calmodulin-dependent 3',5'-cyclic nucleotide phosphodiesterase: 120956599; cGMP-dependent 3',5'-cyclic phosphodiesterase: 120955168; high affinity cAMP-specific and IBMX-insensitive 3',5'-cyclic phosphodiesterase 8: Pde8 (120949498).
- GDP => GMP. GDP + H2O <=> GMP + Orthophosphate (R00328, EC 3.6.1.6). Catalysed by ectonucleoside triphosphate diphosphohydrolase 5/6: NTPase (120955698); soluble calcium-activated nucleotidase 1: 120952836.
- dGTP => dGMP. dGTP + H2O <=> dGMP + Diphosphate (R01855, EC 3.6.1.-). Catalysed by XTP/dITP diphosphohydrolase: 120960068.
- dGMP <=> Deoxyguanosine. dGMP + H2O <=> Deoxyguanosine + Orthophosphate (R01968, EC 3.1.3.5, 3.1.3.89). Catalysed by 5'-nucleotidase: Nt5b, 120951051; 5'-deoxynucleotidase: 120955123; 5'-nucleotidase: 120953694.
- Deoxyguanosine <=> dGMP. ATP + Deoxyguanosine <=> ADP + dGMP (R01967, EC 2.7.1.145). Catalysed by deoxynucleoside kinase: 120953957.
- dGMP <=> dGDP. ATP + dGMP <=> ADP + dGDP (R02090, EC 2.7.4.8). Catalysed by guanylate kinase: 120956803.
- N6-Succino-2-amino-2'-deoxyadenylate => dZMP. N6-Succino-2-amino-2'-deoxyadenylate <=> dZMP + Fumarate (R12851, EC 4.3.2.2). Catalysed by adenylosuccinate lyase: Adsl.
- dZMP => dZDP. dZMP + ATP <=> dZDP + ADP (R12852, EC 2.7.4.8). Catalysed by guanylate kinase: 120956803.
- dZDP => dZTP. dZDP + ATP <=> dZTP + ADP (R12853, EC 2.7.4.6). Catalysed by nucleoside-diphosphate kinase: awd, 120951583, 120950856.
- Deoxyguanosine <=> Guanine. Deoxyguanosine + Orthophosphate <=> Guanine + 2-Deoxy-D-ribose 1-phosphate (R01969, EC 2.4.2.1). Catalysed by purine-nucleoside phosphorylase: 120949002, 120949003.
- Guanosine 3'-diphosphate 5'-triphosphate <=> Guanosine 3',5'-bis(diphosphate). Guanosine 3'-diphosphate 5'-triphosphate + H2O <=> Guanosine 3',5'-bis(diphosphate) + Orthophosphate (R03409, EC 3.6.1.11). Catalysed by exopolyphosphatase: pn (120949147).
- Guanosine 3',5'-bis(diphosphate) <=> GDP. Guanosine 3',5'-bis(diphosphate) + H2O <=> GDP + Diphosphate (R00336, EC 3.1.7.2). Catalysed by guanosine-3',5'-bis(diphosphate) 3'-pyrophosphohydrolase: Mesh1 (120954022).
- GTP => 3',5'-Cyclic GMP. GTP <=> 3',5'-Cyclic GMP + Diphosphate (R00434, EC 4.6.1.1, 4.6.1.2). Catalysed by adenylate cyclase: ACXD; guanylate cyclase, other: Gyc32E (120959163), 120961144, Gyc88E (120950772), 120958204; adenylate cyclase 1: rut; adenylate cyclase 2: Adcy2; adenylate cyclase 3: Ac3; adenylate cyclase 8: Adcy8; adenylate cyclase 9: Ac13E; adenylate cyclase 10: 120956774; guanylate cyclase soluble subunit alpha: Gycalpha99B (120959411); guanylate cyclase soluble subunit beta: Gycbeta100B (120954549); guanylate cyclase 2F: 120949895; atrial natriuretic peptide receptor 1: 120961064, 120958106.
- 3',5'-Cyclic GMP => GMP. 3',5'-Cyclic GMP + H2O <=> GMP (R01234, EC 3.1.4.17, 3.1.4.35). Catalysed by dual 3',5'-cyclic-AMP and -GMP phosphodiesterase 11: 120959301; calcium/calmodulin-dependent 3',5'-cyclic nucleotide phosphodiesterase: 120956599; retinal rod rhodopsin-sensitive cGMP 3',5'-cyclic phosphodiesterase subunit delta: PrBP (120958870); high affinity cGMP-specific 3',5'-cyclic phosphodiesterase 9: 120950959; cGMP-specific 3',5'-cyclic phosphodiesterase, invertebrate: 120948436; cGMP-dependent 3',5'-cyclic phosphodiesterase: 120955168.
- GTP => P1,P4-Bis(5'-guanosyl) tetraphosphate. P1,P4-Bis(5'-guanosyl) tetraphosphate + H2O <=> GTP + GMP (R01232, EC 3.6.1.17). Catalysed by bis(5'-nucleosidyl)-tetraphosphatase: Apf.
- IDP <=> ITP. ATP + IDP <=> ADP + ITP (R00722, EC 2.7.4.6). Catalysed by nucleoside-diphosphate kinase: awd, 120951583, 120950856.
- ITP => IMP. ITP + H2O <=> IMP + Diphosphate (R00720, EC 3.6.1.66). Catalysed by XTP/dITP diphosphohydrolase: 120960068.
- IDP => IMP. IDP + H2O <=> IMP + Orthophosphate (R00961, EC 3.6.1.6). Catalysed by ectonucleoside triphosphate diphosphohydrolase 5/6: NTPase; soluble calcium-activated nucleotidase 1: 120952836.
- ADP-ribose => D-Ribose 5-phosphate. ADP-ribose + H2O <=> AMP + D-Ribose 5-phosphate (R01054, EC 3.6.1.13). Catalysed by ADP-ribose diphosphatase: 120949837.
- alpha-D-Ribose 1-phosphate <=> D-Ribose 5-phosphate (R01057, EC 5.4.2.2). Catalysed by phosphoglucomutase: Pgm1 (120949960).
- P1,P4-Bis(5'-xanthosyl) tetraphosphate => XTP. P1,P4-Bis(5'-xanthosyl) tetraphosphate + H2O <=> XTP + Xanthosine 5'-phosphate (R02805, EC 3.6.1.17). Catalysed by bis(5'-nucleosidyl)-tetraphosphatase: Apf.
- XTP => Xanthosine 5'-phosphate. XTP + H2O <=> Xanthosine 5'-phosphate + Diphosphate (R02720, EC 3.6.1.66). Catalysed by XTP/dITP diphosphohydrolase: 120960068.
- dIDP <=> dITP. ATP + dIDP <=> ADP + dITP (R03530, EC 2.7.4.6). Catalysed by nucleoside-diphosphate kinase: awd, 120951583, 120950856.
- dITP => 2'-Deoxyinosine 5'-phosphate. dITP + H2O <=> 2'-Deoxyinosine 5'-phosphate + Diphosphate (R03531, EC 3.6.1.66). Catalysed by XTP/dITP diphosphohydrolase: 120960068.
- Sulfate => Adenylyl sulfate. ATP + Sulfate <=> Diphosphate + Adenylyl sulfate (R00529, EC 2.7.7.4). Catalysed by 3'-phosphoadenosine 5'-phosphosulfate synthase: Papss (120951632).
- Adenylyl sulfate => 3'-Phosphoadenylyl sulfate. ATP + Adenylyl sulfate <=> ADP + 3'-Phosphoadenylyl sulfate (R00509, EC 2.7.1.25). Catalysed by 3'-phosphoadenosine 5'-phosphosulfate synthase: Papss.

[Compounds on the reference map, across all species]
ATP; ADP; CO2; Ammonia; AMP; GDP; Glycine; DNA; GTP; RNA; Glyoxylate; 3'-Phosphoadenylyl sulfate; Adenosine 3',5'-bisphosphate; Sulfate; L-Glutamine; ITP; Urea; IDP; D-Ribose 5-phosphate; 5-Phospho-alpha-D-ribose 1-diphosphate; IMP; dATP; GMP; Adenine; Carbamoyl phosphate; dADP; Oxalate; Adenosine; Adenylyl sulfate; Guanine; Hypoxanthine; dGTP; HCO3-; Inosine; ADP-ribose; Deoxyguanosine; dAMP; dGDP; dGMP; Urate; Xanthine; Guanosine; Allantoate; Deoxyadenosine; 3',5'-Cyclic AMP; (S)-Ureidoglycolate; alpha-D-Ribose 1-phosphate; Xanthosine 5'-phosphate; XTP; Oxalureate; 3',5'-Cyclic GMP; Guanosine 3',5'-bis(diphosphate); P1,P4-Bis(5'-adenosyl)tetraphosphate; P1,P4-Bis(5'-guanosyl) tetraphosphate; dIDP; dITP; 3'-AMP; Oxamate; Xanthosine; (S)-Ureidoglycine; (R)(-)-Allantoin; (S)-Allantoin; 2',3'-Cyclic AMP; N-Formiminoglycine; 5-Phosphoribosylamine; Aminoimidazole ribotide; Adenosine tetraphosphate; Inosine 5'-tetraphosphate; N6-(1,2-Dicarboxyethyl)-AMP; 5'-Phosphoribosylglycinamide; 5-Amino-4-imidazolecarboxyamide; 5'-Phosphoribosyl-N-formylglycinamide; P1,P4-Bis(5'-xanthosyl) tetraphosphate; Guanosine 3'-diphosphate 5'-triphosphate; 2-(Formamido)-N1-(5'-phosphoribosyl)acetamidine; 1-(5'-Phosphoribosyl)-5-amino-4-imidazolecarboxamide; 1-(5'-Phosphoribosyl)-5-formamido-4-imidazolecarboxamide; 1-(5-Phospho-D-ribosyl)-5-amino-4-imidazolecarboxylate; 1-(5'-Phosphoribosyl)-5-amino-4-(N-succinocarboxamide)-imidazole; 5-Aminoimidazole; Deoxyinosine; Urate-3-ribonucleoside; 5-Ureido-4-imidazole carboxylate; 5-Amino-4-imidazole carboxylate; Acetyl adenylate; Guanosine 3'-phosphate; 2',3'-Cyclic GMP; Imidazolone; 2'-Deoxyinosine 5'-phosphate; P1,P3-Bis(5'-adenosyl) triphosphate; 5'-Benzoylphosphoadenosine; 5'-Butyrylphosphoinosine; 5-Hydroxyisourate; 5-Hydroxy-2-oxo-4-ureido-2,5-dihydro-1H-imidazole-5-carboxylate; 5-Carboxyamino-1-(5-phospho-D-ribosyl)imidazole; N6-Succino-2-amino-2'-deoxyadenylate; dZMP; dZDP; dZTP; 8-Hydroxyadenine; 2,8-Dihydroxyadenine

The pathway described above: Purine metabolism - Anopheles coluzzii
KEGG pathway acoz00230
Class: Metabolism > Nucleotide metabolism

[Modules complete in this genome]
- De novo purine biosynthesis, PRPP + glutamine => IMP (M00048)
- Adenine ribonucleotide biosynthesis, IMP => ADP,ATP (M00049)
- Guanine ribonucleotide biosynthesis, IMP => GDP,GTP (M00050)
- Deoxyribonucleotide biosynthesis, ADP/GDP/CDP/UDP => dATP/dGTP/dCTP/dUTP (M00053)
- PRPP biosynthesis, ribose-5P => PRPP (M00005)
- Purine degradation, xanthine => urea (M00546)
- Guanine ribonucleotide degradation, GMP => Urate (M00959)
- Adenine ribonucleotide degradation, AMP => Urate (M00958)

[Related pathways]
- Pentose phosphate pathway; Arginine biosynthesis; Alanine, aspartate and glutamate metabolism; Glycine, serine and threonine metabolism; Histidine metabolism; Glyoxylate and dicarboxylate metabolism; Thiamine metabolism; Riboflavin metabolism; Folate biosynthesis
